Organism: Hordeum vulgare
Source: MapMan bin assignment (PLAZA 5.0)

Genes assigned to this bin (20):
Horvu_MOREX_1H01G457500, Horvu_MOREX_7H01G656700, Horvu_MOREX_3H01G538600, Horvu_MOREX_3H01G570000, Horvu_MOREX_5H01G478000, Horvu_MOREX_1H01G302700, Horvu_MOREX_1H01G022000, Horvu_MOREX_7H01G543100, Horvu_MOREX_6H01G422600, Horvu_MOREX_7H01G316400, Horvu_MOREX_6H01G564100, Horvu_MOREX_5H01G756900, Horvu_MOREX_3H01G095100, Horvu_MOREX_2H01G409800, Horvu_MOREX_2H01G301300, Horvu_MOREX_5H01G462900, Horvu_MOREX_5H01G308100, Horvu_MOREX_4H01G315600, Horvu_MOREX_7H01G346100, Horvu_MOREX_4H01G029600

MapMan bin: Vesicle trafficking > post-Golgi trafficking > vesicle tethering > RAB-GTPase activation > RAB-GTPase-activating protein (RAB-GAP)
Identifier: 22.3.4.2.1
Parent bin: Vesicle trafficking > post-Golgi trafficking > vesicle tethering > RAB-GTPase activation
